Organism: Mus musculus (translated from human by orthology)
Evidence: text mining, prediction, high-throughput screens or automatic expansion of pathway diagrams; not curated as such by hand

Text-mined or predicted regulation:
- Transcription factors without a cited paper, each regulates transcription of [this gene product]: Cebpa, Ctcf, Egr1, Ets1, Foxa1, Hnf4a, Runx1, Tfap2c [PAZAR, DoRothEA confidence D]; E2f1 [RegNetwork, TRED, DoRothEA confidence D]

Target: Bean1
Identifier: E9PVP2